Lipoate biosynthesis in Xanthobacter dioxanivorans YN2

Genome GCF_016807805.1 (Alphaproteobacteria); 2 of 3 orthologous groups present.

- LipA, Lipoate synthase (COG0320; EC 2.8.1.8): EZH22_RS22005 (WP_203192556.1, 317 aa)
  [[Fe-S] cluster scaffold protein carrying a second [4Fe-4S](2+) cluster] + N(6)-octanoyl-L-lysyl-[protein] + 2 oxidized [2Fe-2S]-[ferredoxin] + 2 S-adenosyl-L-methionine + 4 H(+) = [[Fe-S] cluster scaffold protein] + N(6)-[(R)-dihydrolipoyl]-L-lysyl-[protein] + 4 Fe(3+) + 2 hydrogen sulfide + 2 5'-deoxyadenosine + 2 L-methionine + 2 reduced [2Fe-2S]-[ferredoxin]
- LipB, Lipoate-protein ligase B (COG0321; EC 2.3.1.181): EZH22_RS18880 (WP_203196624.1, 242 aa)
  octanoyl-[ACP] + L-lysyl-[protein] = N(6)-octanoyl-L-lysyl-[protein] + holo-[ACP] + H(+)
Not found in this genome: LplA (COG0095)
